# Cationic antimicrobial peptide (CAMP) resistance - Companilactobacillus farciminis
KEGG pathway lfm01503
Organism: Companilactobacillus farciminis (Prokaryotes > Bacteria > Bacilli > Companilactobacillus)
Genes are placed on KEGG's reference pathway by orthology. The organism may not use every step.
Class: Human Diseases > Drug resistance: antimicrobial

Interactions and regulation (reference wiring, genes placed by orthology):
- LF20184_10825 [dltD] binds LF20184_10835 [dltB].
- LF20184_10830 [dltC] binds D-Alanine.

Genes:
- LF20184_06435: N-acetylmuramoyl-L-alanine amidase [K01448; EC 3.5.1.28]
- LF20184_11705: serine protease [K04771; EC 3.4.21.107]
- LF20184_10840: D-alanine--poly(phosphoribitol) ligase subunit 1 [K03367; EC 6.1.1.13]
- LF20184_10835: D-alanyl-lipoteichoic acid biosynthesis protein DltB [K03739]
- LF20184_10830: D-alanine--poly(phosphoribitol) ligase subunit 2 [K14188; EC 6.1.1.13]
- LF20184_10825: D-alanyl-lipoteichoic acid biosynthesis protein DltD [K03740]
